MapMan bin: Protein homeostasis > proteolysis > metallopeptidase activities > M3-class metalloprotease
Species: Aegilops tauschii
Database: MapMan bin assignment (PLAZA 5.0)
Identifier: 19.4.5.1
Parent bin: Protein homeostasis > proteolysis > metallopeptidase activities

Genes assigned to this bin (2):
- AET3Gv20875100
- AET7Gv21076400
